A KEGG organism pathway
Organism: Pan troglodytes (chimpanzee) (Eukaryotes > Animals > Mammals > Primates)
The steps and any description are KEGG's general ones. This genome's genes are matched to them by orthology.

[Interactions and regulation (reference wiring, genes placed by orthology)]
* CDX2 induces expression of MUC2, CDH17, REG4 and ABCB1.
* CDX2 represses expression of SHH.
* WNT1 group (WNT1, WNT2B, WNT2, WNT3A, WNT3, WNT4, WNT5A, WNT5B, WNT6, WNT7B, WNT7A, WNT8B, WNT8A, WNT9B, WNT9A, WNT10B, WNT10A, WNT11, WNT16) activates the complex of LRP5/LRP6 + FZD7 group (FZD7, FZD1, FZD2, FZD3, FZD4, FZD8, FZD5, FZD6, FZD10, FZD9).
* FZD7 group activates DVL2/DVL1/DVL3.
* DVL2/DVL1/DVL3 binds FRAT1/FRAT2.
* DVL2/DVL1/DVL3 inhibits GSK3B.
* The complex of AXIN1/AXIN2 + APC2/APC + GSK3B inhibits the complex of CSNK1A1/CSNK1A1L/129137198 [CSNK1A] + CTNNB1 by phosphorylation.
* CTNNB1 activates TCF7 group (TCF7, TCF7L1, TCF7L2, LEF1).
* TCF7 group induces expression of MYC and CCND1.
* Retinoate/9-cis-Retinoic acid activates the complex of RARB + RXRA/RXRB/RXRG (this link is lost in the disease state).
* TP53 has lost its interaction with CDKN1A, GADD45A/GADD45G/GADD45B, BAX, BAK1, DDB2 and POLK.
* EGF activates the complex of ERBB2 + EGFR.
* The complex of ERBB2 + EGFR activates SHC1 group (SHC1, SHC2, SHC3, SHC4) and PIK3CD group (PIK3CD, PIK3CA, PIK3CB, PIK3R2, PIK3R3, PIK3R1).
* SHC1 group activates GRB2.
* GRB2 activates SOS2/SOS1.
* SOS2/SOS1 activates HRAS/KRAS/NRAS.
* HRAS/KRAS/NRAS activates ARAF/BRAF/RAF1.
* ARAF/BRAF/RAF1 activates MAP2K1/MAP2K2/100611792 [MAP2K2] by phosphorylation.
* MAP2K1/MAP2K2/100611792 [MAP2K2] activates MAPK3/MAPK1 by phosphorylation.
* PIK3CD group activates Phosphatidylinositol-3,4,5-trisphosphate.
* Phosphatidylinositol-3,4,5-trisphosphate activates AKT3/AKT2/AKT1.
* AKT3/AKT2/AKT1 indirectly activates MTOR.
* AKT3/AKT2/AKT1 inhibits TP53 by phosphorylation.
* TP53 inhibits BCL2.
* MTOR activates RPS6KB1/RPS6KB2.
* TERT activates DNA.
* TGFB1/TGFB2/TGFB3 activates the complex of TGFBR1 + TGFBR2.
* The complex of TGFBR1 + TGFBR2 has lost its interaction with SMAD2/SMAD3.
* SMAD2/SMAD3 binds SMAD4.
* SMAD2/SMAD3 induces expression of CDKN2B and CDKN1A (this link is lost in the disease state).
* CDKN1B inhibits the complex of CCNE1/CCNE2 + CDK2 (this link is lost in the disease state).
* The complex of CCNE1/CCNE2 + CDK2 phosphorylates RB1.
* RB1 dissociates from E2F1/E2F2/E2F3.
* CDH1 binds CTNNA1/CTNNA2/CTNNA3 and JUP.
* CDH1 binds CTNNB1 (missing interaction).
* HGF activates MET.
* MET activates GRB2 and GAB1.
* GAB1 activates PIK3CD group.
* AKT3/AKT2/AKT1 inhibits GSK3B.
* FGF1 group (FGF1, FGF2, FGF8, FGF13, FGF3, FGF22, FGF21, FGF12, FGF5, FGF10, FGF17, FGF16, FGF14, FGF18, FGF20, FGF9, FGF7, FGF23, FGF6, FGF19, FGF4, FGF11) activates FGFR2.
* FGFR2 activates GRB2 and GAB1.
* TERT activates DNA.
* TP53 induces expression of CDKN1A, GADD45A/GADD45G/GADD45B, BAX, BAK1, DDB2 and POLK (this link is lost in the disease state).

[Genes]
* WNT2B (457103): protein Wnt-2b [K00182]
* WNT2 (463673): protein Wnt-2 precursor [K00182]
* WNT3A (100615247): protein Wnt-3a isoform X2 [K00312]
* WNT3 (107966366): proto-oncogene Wnt-3 [K00312]
* WNT4 (469212): protein Wnt-4 [K00408]
* WNT5A (460458): protein Wnt-5a isoform X1 [K00444]
* WNT5B (467191): protein Wnt-5b isoform X5 [K00444]
* WNT6 (742467): protein Wnt-6 isoform X1 [K00445]
* WNT7B (104003805): protein Wnt-7b isoform X1 [K00572]
* WNT7A (749914): protein Wnt-7a isoform X1 [K00572]
* WNT8B (466182): protein Wnt-8b isoform X2 [K00714]
* WNT8A (471645): protein Wnt-8a isoform X1 [K00714]
* PIK3CD (457922): phosphatidylinositol 4,5-bisphosphate 3-kinase catalytic subunit delta isoform isoform X1 [K00922; EC 2.7.1.153]
* PIK3CA (460858): phosphatidylinositol 4,5-bisphosphate 3-kinase catalytic subunit alpha isoform [K00922; EC 2.7.1.153]
* PIK3CB (471079): phosphatidylinositol 4,5-bisphosphate 3-kinase catalytic subunit beta isoform isoform X1 [K00922; EC 2.7.1.153]
* WNT9B (468296): protein Wnt-9b isoform X1 [K01064]
* WNT9A (469697): protein Wnt-9a isoform X2 [K01064]
* WNT10B (451870): protein Wnt-10b [K01357]
* WNT10A (459952): protein Wnt-10a [K01357]
* WNT11 (451431): protein Wnt-11 [K01384]
* WNT16 (737375): protein Wnt-16 isoform X2 [K01558]
* APC2 (455551): adenomatous polyposis coli protein 2 isoform X1 [K02085]
* APC (461999): adenomatous polyposis coli protein isoform X10 [K02085]
* CTNNB1 (450183): catenin beta-1 isoform X1 [K02105]
* AXIN1 (453789): axin-1 isoform X1 [K02157]
* BAX (747093): apoptosis regulator BAX isoform X1 [K02159]
* BCL2 (738409): apoptosis regulator Bcl-2 isoform X1 [K02161]
* CDK2 (467032): cyclin-dependent kinase 2 isoform X1 [K02206; EC 2.7.11.22]
* FZD2 (454731): frizzled-2 [K02235]
* FZD3 (472726): frizzled-3 [K02329]
* DVL2 (455236): segment polarity protein dishevelled homolog DVL-2 isoform X1 [K02353]
* DVL1 (457191): segment polarity protein dishevelled homolog DVL-1 [K02353]
* DVL3 (460882): segment polarity protein dishevelled homolog DVL-3 isoform X1 [K02353]
* FZD4 (466732): frizzled-4 isoform X1 [K02354]
* FZD8 (466040): frizzled-8 [K02375]
* FZD5 (470627): frizzled-5 [K02375]
* FZD6 (464327): frizzled-6 [K02376]
* FZD7 (459881): frizzled-7 [K02432]
* FZD1 (463524): frizzled-1 [K02432]
* TCF7 (745839): LOW QUALITY PROTEIN: transcription factor 7 [K02620]
* PIK3R2 (455855): phosphatidylinositol 3-kinase regulatory subunit beta [K02649]
* PIK3R3 (456565): phosphatidylinositol 3-kinase regulatory subunit gamma isoform X2 [K02649]
* PIK3R1 (461836): phosphatidylinositol 3-kinase regulatory subunit alpha isoform X2 [K02649]
* HRAS (466302): GTPase HRas isoform X1 [K02833]
* FZD10 (467160): frizzled-10 [K02842]
* FZD9 (472405): frizzled-9 [K02842]
* LRP5 (451380): low-density lipoprotein receptor-related protein 5 isoform X1 [K03068]
* LRP6 (465295): low-density lipoprotein receptor-related protein 6 isoform X1 [K03068]
* FRAT1 (466169): proto-oncogene FRAT1 [K03069]
* GSK3B (100616510): glycogen synthase kinase-3 beta isoform X1 [K03083; EC 2.7.11.26]
* FRAT2 (466170): GSK-3-binding protein FRAT2 [K03096]
* SOS2 (452897): son of sevenless homolog 2 isoform X1 [K03099]
* SOS1 (459171): son of sevenless homolog 1 isoform X2 [K03099]
* WNT1 (742674): proto-oncogene Wnt-1 [K03209]
* POLK (461803): DNA polymerase kappa isoform X3 [K03511; EC 2.7.7.7]
* EGF (461435): pro-epidermal growth factor isoform X3 [K04357]
* FGF8 (101056934): fibroblast growth factor 8 isoform X1 [K04358]
* FGF1 (462158): fibroblast growth factor 1 isoform X1 [K04358, K18496]
* FGF13 (465886): fibroblast growth factor 13 [K04358]
* FGF3 (466693): fibroblast growth factor 3 [K04358]
* FGF22 (468631): fibroblast growth factor 22 isoform X2 [K04358]
* FGF21 (468948): fibroblast growth factor 21 [K04358, K22429]
* FGF12 (471041): fibroblast growth factor 12 [K04358]
* FGF5 (471190): fibroblast growth factor 5 [K04358]
* FGF10 (471553): fibroblast growth factor 10 [K04358]
* FGF17 (472708): fibroblast growth factor 17 isoform X1 [K04358]
* FGF16 (473676): fibroblast growth factor 16 [K04358]
* FGF2 (641462): fibroblast growth factor 2 [K04358, K18497]
* FGF14 (739338): fibroblast growth factor 14 [K04358]
* FGF18 (739611): fibroblast growth factor 18 [K04358]
* FGF20 (739665): fibroblast growth factor 20 [K04358]
* FGF9 (744731): fibroblast growth factor 9 [K04358]
* FGF7 (744975): fibroblast growth factor 7 [K04358]
* FGF23 (747164): fibroblast growth factor 23 [K04358, K22428]
* FGF6 (747181): fibroblast growth factor 6 [K04358]
* FGF19 (747710): fibroblast growth factor 19 [K04358, K22603]
* FGF4 (747727): fibroblast growth factor 4 [K04358]
* FGF11 (748965): fibroblast growth factor 11 [K04358]
* EGFR (463415): epidermal growth factor receptor isoform X2 [K04361; EC 2.7.10.1]
* GRB2 (737245): growth factor receptor-bound protein 2 [K04364]
* BRAF (463781): serine/threonine-protein kinase B-raf isoform X2 [K04365; EC 2.7.11.1]
* RAF1 (460182): RAF proto-oncogene serine/threonine-protein kinase isoform X2 [K04366; EC 2.7.11.1]
* MAP2K1 (450188): dual specificity mitogen-activated protein kinase kinase 1 [K04368; EC 2.7.12.2]
* 100611792: dual specificity mitogen-activated protein kinase kinase 2-like [K04369; EC 2.7.12.2]
* MAP2K2 (456390): dual specificity mitogen-activated protein kinase kinase 2 isoform X1 [K04369; EC 2.7.12.2]
* MAPK3 (454037): mitogen-activated protein kinase 3 isoform X1 [K04371; EC 2.7.11.24]
* MAPK1 (458680): mitogen-activated protein kinase 1 [K04371; EC 2.7.11.24]
* MYC (464393): myc proto-oncogene protein [K04377]
* AXIN2 (468301): axin-2 isoform X1 [K04385]
* TGFBR2 (460243): TGF-beta receptor type-2 isoform X2 [K04388; EC 2.7.11.30]
* GADD45A (456929): growth arrest and DNA damage-inducible protein GADD45 alpha isoform X2 [K04402]
* GADD45G (464585): growth arrest and DNA damage-inducible protein GADD45 gamma [K04402]
* GADD45B (744311): growth arrest and DNA damage-inducible protein GADD45 beta [K04402]
* TP53 (455214): cellular tumor antigen p53 isoform X2 [K04451]
* AKT3 (100609583): RAC-gamma serine/threonine-protein kinase [K04456; EC 2.7.11.1]
* AKT2 (456035): RAC-beta serine/threonine-protein kinase isoform X4 [K04456; EC 2.7.11.1]
* AKT1 (740898): RAC-alpha serine/threonine-protein kinase isoform X1 [K04456; EC 2.7.11.1]
* TCF7L1 (744526): transcription factor 7-like 1 isoform X2 [K04490]
* TCF7L2 (450743): transcription factor 7-like 2 isoform X1 [K04491]
* LEF1 (461425): lymphoid enhancer-binding factor 1 isoform X5 [K04492]
* SMAD2 (455407): mothers against decapentaplegic homolog 2 isoform X1 [K04500]
* SMAD4 (468537): mothers against decapentaplegic homolog 4 isoform X1 [K04501]
* CCND1 (747442): G1/S-specific cyclin-D1 [K04503]
* TGFBR1 (472992): TGF-beta receptor type-1 isoform X2 [K04674; EC 2.7.11.30]
* CDKN2B (473204): cyclin-dependent kinase 4 inhibitor B [K04685]
* RPS6KB1 (468426): ribosomal protein S6 kinase beta-1 isoform X1 [K04688; EC 2.7.11.1]
* RPS6KB2 (746903): ribosomal protein S6 kinase beta-2 [K04688; EC 2.7.11.1]
* ERBB2 (454636): receptor tyrosine-protein kinase erbB-2 isoform X1 [K05083; EC 2.7.10.1]
* FGFR2 (466220): fibroblast growth factor receptor 2 isoform X12 [K05093; EC 2.7.10.1]
* MET (463671): hepatocyte growth factor receptor precursor [K05099; EC 2.7.10.1]
* HGF (463503): hepatocyte growth factor isoform X3 [K05460]
* ABCB1 (463516): multidrug resistance protein 1 [K05658; EC 7.6.2.2]
* CDH1 (468009): cadherin-1 isoform X1 [K05689]
* CTNNA1 (450165): catenin alpha-1 isoform X1 [K05691]
* CTNNA2 (459352): catenin alpha-2 isoform X1 [K05691]
* CTNNA3 (746091): catenin alpha-3 isoform X3 [K05691]
* SHC1 (457351): SHC-transforming protein 1 isoform X7 [K06279]
* RB1 (452715): retinoblastoma-associated protein isoform X2 [K06618]
* E2F3 (471865): transcription factor E2F3 isoform X1 [K06620]
* CDKN1B (466947): cyclin-dependent kinase inhibitor 1B [K06624]
* CDKN1A (104001067): cyclin-dependent kinase inhibitor 1 isoform X2 [K06625]
* CCNE1 (455914): G1/S-specific cyclin-E1 isoform X2 [K06626]
* CCNE2 (464292): G1/S-specific cyclin-E2 [K06626]
* CDH17 (464286): cadherin 17, LI cadherin [K06811]
* MTOR (457945): serine/threonine-protein kinase mTOR isoform X1 [K07203; EC 2.7.11.1]
* KRAS (473387): GTPase KRas isoform X1 [K07827]
* NRAS (742713): GTPase NRas [K07828]
* RXRA (464834): retinoic acid receptor RXR-alpha isoform X1 [K08524]
* RXRB (462601): retinoic acid receptor RXR-beta isoform X2 [K08525]
* RXRG (457476): retinoic acid receptor RXR-gamma isoform X2 [K08526]
* RARB (745516): retinoic acid receptor beta isoform X2 [K08528]
* MLH1 (747104): DNA mismatch repair protein Mlh1 isoform X1 [K08734]
* ARAF (100614256): serine/threonine-protein kinase A-Raf isoform X1 [K08845; EC 2.7.11.1]
* 129137198: LOW QUALITY PROTEIN: casein kinase I-like [K08957; EC 2.7.11.1]
* CSNK1A1 (462182): casein kinase I isoform X4 [K08957; EC 2.7.11.1]
* CSNK1A1L (467264): casein kinase I [K08957; EC 2.7.11.1]
* E2F2 (469153): transcription factor E2F2 isoform X2 [K09389]
* GAB1 (461516): GRB2-associated-binding protein 1 isoform X2 [K09593]
* JUP (454667): junction plakoglobin isoform X1 [K10056]
* DDB2 (451165): DNA damage-binding protein 2 isoform X2 [K10140]
* MUC2 (745783): mucin-2 [K10955]
* TERT (101058547): telomerase reverse transcriptase [K11126; EC 2.7.7.49]
* SHH (743371): sonic hedgehog protein [K11988]
* TGFB1 (456060): transforming growth factor beta-1 isoform X2 [K13375]
* TGFB2 (457742): transforming growth factor beta-2 isoform X1 [K13376]
* TGFB3 (453054): transforming growth factor beta-3 isoform X1 [K13377]
* BAK1 (462616): bcl-2 homologous antagonist/killer [K14021]
* SHC2 (749831): LOW QUALITY PROTEIN: SHC-transforming protein 2 [K17447]
* SHC3 (450176): SHC-transforming protein 3 isoform X1 [K17448]
* SHC4 (453414): SHC-transforming protein 4 [K17449]
* E2F1 (107969994): transcription factor E2F1 [K17454]
* CDX2 (467350): homeobox protein CDX-2 isoform X1 [K22234]
* REG4 (457170): regenerating islet-derived protein 4 [K22244]
* SMAD3 (748161): mothers against decapentaplegic homolog 3 isoform X1 [K23605]

The pathway described above: Gastric cancer - Pan troglodytes (chimpanzee)
KEGG pathway ptr05226
Class: Human Diseases > Cancer: specific types

Gastric cancer (GC) is one of the world's most common cancers. According to Lauren's histological classification gastric cancer is divided into two distinct histological groups - the intestinal and diffuse types. Several genetic changes have been identified in intestinal-type GC. The intestinal metaplasia is characterized by mutations in p53 gene, reduced expression of retinoic acid receptor beta (RAR-beta) and hTERT expression. Gastric adenomas furthermore display mutations in the APC gene, reduced p27 expression and cyclin E amplification. In addition, amplification and overexpression of c-ErbB2, reduced TGF-beta receptor type I (TGFBRI) expression and complete loss of p27 expression are commonly observed in more advanced GC. The main molecular changes observed in diffuse-type GCs include loss of E-cadherin function by mutations in CDH1 and amplification of MET and FGFR2F.
